# Protein homeostasis > protein quality control > ribosome-associated chaperone activities > NAC chaperone heterodimer > subunit beta

Organism: Brassica oleracea
Source: MapMan bin assignment (PLAZA 5.0)

Genes assigned to this bin (4):
BolC6t38527H, BolC6t39776H, BolC8t49459H, BolC5t30328H

Identifier: 19.1.2.1.2
Parent bin: Protein homeostasis > protein quality control > ribosome-associated chaperone activities > NAC chaperone heterodimer
